A KEGG organism pathway
Organism: Chryseobacterium gambrini (Prokaryotes > Bacteria > Bacteroidota > Chryseobacterium)
Derived from the reference map by orthology, which does not show that the pathway is active here.
Only part of this genome's gene assignments is listed here.

## Genes
- htpG (PFY09_09250): molecular chaperone HtpG [K04079]

The pathway described above: Protein processing in endoplasmic reticulum - Chryseobacterium gambrini
KEGG pathway cgam04141
Class: Genetic Information Processing > Folding, sorting and degradation

The endoplasmic reticulum (ER) is a subcellular organelle where proteins are folded with the help of lumenal chaperones. Newly synthesized peptides enter the ER via the sec61 pore and are glycosylated. Correctly folded proteins are packaged into transport vesicles that shuttle them to the Golgi complex. Misfolded proteins are retained within the ER lumen in complex with molecular chaperones. Proteins that are terminally misfolded bind to BiP and are directed toward degradation through the proteasome in a process called ER-associated degradation (ERAD). Accumulation of misfolded proteins in the ER causes ER stress and activates a signaling pathway called the unfolded protein response (UPR). In certain severe situations, however, the protective mechanisms activated by the UPR are not sufficient to restore normal ER function and cells die by apoptosis.
